D-alanine biosynthesis in Chryseobacterium hagamense

Class: Amino-acid biosynthesis. Proteins placed by automatic annotation (unreviewed entries).

Sub-pathway: D-alanine from L-alanine
Step 1 of 1: alanine racemase (EC 5.1.1.1). Genes: mur (CHA01nite_13410, A0A511YK66)
  L-alanine = D-alanine [RHEA:20249]
